Organism: Trichlorobacter thiogenes. Proteins placed by automatic annotation (unreviewed entries).

Sub-pathway: L-tryptophan from chorismate
Step 1 of 5: anthranilate synthase (EC 4.1.3.27). Genes: trpE (SAMN02745119_03084, A0A1T4RUH4)
  chorismate + L-glutamine = anthranilate + pyruvate + L-glutamate + H(+) [RHEA:21732]
Step 2 of 5: anthranilate phosphoribosyltransferase (EC 2.4.2.18). Genes: trpD (SAMN02745119_01596, A0A1T4NET0)
  N-(5-phospho-beta-D-ribosyl)anthranilate + diphosphate = 5-phospho-alpha-D-ribose 1-diphosphate + anthranilate [RHEA:11768]
Step 3 of 5: phosphoribosylanthranilate isomerase (EC 5.3.1.24). Genes: trpF (SAMN02745119_02066, A0A1T4PQ68)
  N-(5-phospho-beta-D-ribosyl)anthranilate = 1-(2-carboxyphenylamino)-1-deoxy-D-ribulose 5-phosphate [RHEA:21540]
Step 4 of 5: indole-3-glycerol-phosphate synthase (EC 4.1.1.48). Genes: trpC (SAMN02745119_01597, A0A1T4NE80)
  1-(2-carboxyphenylamino)-1-deoxy-D-ribulose 5-phosphate + H(+) = (1S,2R)-1-C-(indol-3-yl)glycerol 3-phosphate + CO2 + H2O [RHEA:23476]
Step 5 of 5: tryptophan synthase (EC 4.2.1.20). Genes: trpB (SAMN02745119_02065, A0A1T4PP97), trpB (SAMN02745119_02067, A0A1T4PQ85), trpA (SAMN02745119_02091, A0A1T4PSC6)
  (1S,2R)-1-C-(indol-3-yl)glycerol 3-phosphate + L-serine = D-glyceraldehyde 3-phosphate + L-tryptophan + H2O [RHEA:10532]

Pathway: L-tryptophan biosynthesis (amino-acid biosynthesis) in Trichlorobacter thiogenes.
